Phosphatidylethanolamine biosynthesis in Methylogaea oryzae

Class: Phospholipid metabolism. Proteins placed by automatic annotation (unreviewed entries).

Sub-pathway: phosphatidylethanolamine from CDP-diacylglycerol
Step 2 of 2: phosphatidylserine decarboxylase (EC 4.1.1.65). Genes: psd (MoryE10_20040, A0A8D5AHE8)
  a 1,2-diacyl-sn-glycero-3-phospho-L-serine + H(+) = a 1,2-diacyl-sn-glycero-3-phosphoethanolamine + CO2 [RHEA:20828]
